L-kynurenine degradation in Talaromyces marneffei ATCC 18224

Class: Amino-acid degradation. Proteins placed by automatic annotation (unreviewed entries).

Sub-pathway: L-alanine and anthranilate from L-kynurenine
Step 1 of 1: kynureninase (EC 3.7.1.3). Genes: BNA5 (PMAA_097060, B6QIB8)
  L-kynurenine + H2O = anthranilate + L-alanine + H(+) [RHEA:16813]
  3-hydroxy-L-kynurenine + H2O = 3-hydroxyanthranilate + L-alanine + H(+) [RHEA:25143]
Step 1 of 1: kynureninase (EC 3.7.1.3). Genes: BNA5 (PMAA_047590, B6QP86)
  3-hydroxy-L-kynurenine + H2O = 3-hydroxyanthranilate + L-alanine + H(+) [RHEA:25143]
  L-kynurenine + H2O = anthranilate + L-alanine + H(+) [RHEA:16813]
